Pathway: Peroxisome - Staphylococcus equorum
KEGG pathway seqo04146
Organism: Staphylococcus equorum (Prokaryotes > Bacteria > Bacilli > Staphylococcus)
Projected from a reference pathway through KEGG orthologs, so not all of it need apply to this organism.
Only part of this genome's gene assignments is listed here.
Class: Cellular Processes > Transport and catabolism

Genes:
SE1039_15140: isocitrate dehydrogenase [K00031; EC 1.1.1.42]
SE1039_04190: mevalonate kinase [K00869; EC 2.7.1.36]
SE1039_00730: long-chain fatty acid--CoA ligase [K01897; EC 6.2.1.3]
SE1039_04020: acyl-CoA synthetase [K01897; EC 6.2.1.3]
SE1039_01080: catalase [K03781; EC 1.11.1.6]
SE1039_01760: catalase [K03781; EC 1.11.1.6]
SE1039_11560: catalase [K03781; EC 1.11.1.6]
SE1039_13860: superoxide dismutase [K04564; EC 1.15.1.1]
